Urea degradation in Pontibaca methylaminivorans

Class: Nitrogen metabolism. Proteins placed by automatic annotation (unreviewed entries).

Sub-pathway: CO(2) and NH(3) from urea (urease route)
Step 1 of 1: urease (EC 3.5.1.5). Genes: ureC (SAMN05421849_1765, A0A1R3WWD5), ureC (SAMN05421849_2593, A0A1R3X8K9), ureA (SAMN05421849_2596, A0A1R3X8R1), ureB (SAMN05421849_2594, A0A1R3X9J6)
  urea + 2 H2O + H(+) = hydrogencarbonate + 2 NH4(+) [RHEA:20557]
